Molybdopterin biosynthesis in Variibacter gotjawalensis GJW-30

Genome GCF_002355335.1 (Alphaproteobacteria); 12 of 12 orthologous groups present.

- ModA, ABC-type molybdate transport system, periplasmic component (COG0725): GJW30_RS02980 (WP_096351453.1, 228 aa), GJW30_RS04990 (WP_130364753.1, 239 aa), GJW30_RS15280 (WP_096356793.1, 258 aa), GJW30_RS20735 (WP_096358269.1, 257 aa), GJW30_RS20920 (WP_157746812.1, 239 aa), GJW30_RS21195 (WP_245408589.1, 265 aa)
- ModB, ABC-type molybdate transport system, permease component (COG4149): GJW30_RS21200 (WP_096358352.1, 232 aa)
- ModC, ABC-type molybdate transport system, ATPase component (COG4148): GJW30_RS21205 (WP_096358984.1, 221 aa)
- MoaA, GTP 3',8-cyclase MoaA (COG2896; EC 4.1.99.22): GJW30_RS18535 (WP_096357892.1, 340 aa)
  GTP + AH2 + S-adenosyl-L-methionine = (8S)-3',8-cyclo-7,8-dihydroguanosine 5'-triphosphate + 5'-deoxyadenosine + L-methionine + A + H(+)
- MoaC, Molybdenum cofactor biosynthesis enzyme MoaC (COG0315; EC 4.6.1.17): GJW30_RS14100 (WP_096356368.1, 164 aa)
  (8S)-3',8-cyclo-7,8-dihydroguanosine 5'-triphosphate = cyclic pyranopterin phosphate + diphosphate
- MoaE, Molybdopterin synthase catalytic subunit MoaE (COG0314; EC 2.8.1.12): GJW30_RS08835 (WP_096354349.1, 149 aa)
  2 [molybdopterin-synthase sulfur-carrier protein]-C-terminal-Gly-aminoethanethioate + cyclic pyranopterin phosphate + H2O = molybdopterin + 2 [molybdopterin-synthase sulfur-carrier protein]-C-terminal Gly-Gly + 2 H(+)
- MoaD, Molybdopterin synthase sulfur carrier subunit MoaD (COG1977; EC 2.8.1.12): GJW30_RS08840 (WP_096354352.1, 83 aa)
  2 [molybdopterin-synthase sulfur-carrier protein]-C-terminal-Gly-aminoethanethioate + cyclic pyranopterin phosphate + H2O = molybdopterin + 2 [molybdopterin-synthase sulfur-carrier protein]-C-terminal Gly-Gly + 2 H(+)
- MobA, Molybdopterin-guanine dinucleotide biosynthesis protein A (COG0746; EC 2.7.7.77): GJW30_RS14580 (WP_096356546.1, 205 aa)
  Mo-molybdopterin + GTP + H(+) = Mo-molybdopterin guanine dinucleotide + diphosphate
- MobB, Molybdopterin-guanine dinucleotide biosynthesis adapter protein (COG1763): GJW30_RS08940 (WP_096354402.1, 171 aa)
- ThiF, Molybdopterin biosynthesis adenylyltransferase (COG0476; EC 2.7.7.80): GJW30_RS09005 (WP_096354437.1, 266 aa)
  [molybdopterin-synthase sulfur-carrier protein]-C-terminal Gly-Gly + ATP + H(+) = [molybdopterin-synthase sulfur-carrier protein]-C-terminal Gly-Gly-AMP + diphosphate
- MoeA, Molybdopterin Mo-transferase (COG0303; EC 2.10.1.1): GJW30_RS13180 (WP_096356047.1, 539 aa), GJW30_RS14095 (WP_245408516.1, 405 aa), GJW30_RS14585 (WP_096356548.1, 423 aa), GJW30_RS14590 (WP_096356550.1, 662 aa), GJW30_RS14595 (WP_096356552.1, 364 aa)
  adenylyl-molybdopterin + molybdate = Mo-molybdopterin + AMP + H(+)
- MoaB, Molybdopterin adenylyltransferase MoaB/MogA (COG0521; EC 2.7.7.75): GJW30_RS04180 (WP_096352023.1, 187 aa)
  molybdopterin + ATP + H(+) = adenylyl-molybdopterin + diphosphate
